Exchange and demand reactions in Pediococcus inopinatus DSM 20285
Subsystem of EMBL GEMs Pediococcus inopinatus DSM 20285, a genome-scale metabolic model of Pediococcus inopinatus DSM 20285. It holds 146 reactions.

Boundary reactions, extracellular space, both ways: (S)-Propane-1,2-diol; D-Glucose; H2O; 2',3'-Cyclic CMP; 2',3'-Cyclic UMP; H+; 2 Hydroxymethyl phenol; 2-Phosphoglycolate; 3,4-Dihydroxybenzoate; L-Leucine; 3'-AMP; 3'-cmp; 3-Oxoadipate; 3'-UMP; 4-Aminobenzoate; L-Alanine; Chloride; L-alanine-D-glutamate-meso-2,6-diaminoheptanedioate-D-alanine; Dextrin; L-Arabinose; L Arabinitol; 4-Aminobutanoate; Acetaldehyde; Choline; Phosphate; Riboflavin; Ammonium; Adenine; Aminoimidazole-riboside; D-Alanyl-D-alanine; D-Alanine; L-Glutamine; Glycine; L-Serine; L-Threonine; L-Arginine; Allantoin; Cys-Gly; Maltose; Amylose (n=300 repeat units, alpha-1,4-glc); N-Acetyl-D-glucosamine(anhydrous)N-Acetylmuramic acid; D Arabinose; Fe3+; Arbutin; L-Lysine; Ornithine; L-Phenylalanine; Potassium; L-Proline; Beta-Alanine; Cellobiose; Methanol; Alpha Methyl D glucoside; Beta Methylglucoside; Butyrate (n-C4:0); Benzoate; Calcium; Choline sulfate; Chorismate; Magnesium; Mn2+; Co2+; Zinc; CO2; Coenzyme A; L-Carnitine; Cytosine; Cu2+; Cu+; O2; L-Glutamate; Cytidine; Diacetyl; Deoxyribose; D-Serine; Ethanolamine; Fe2+; Enterochelin; Fe-enterobactin; D-Fructose; D-Galactose; D Gluconate; D-Glyceraldehyde; Glycine betaine; Glycogen (n=1500 repeat units) (glc alpha 1,4/6 glc); Glycerol; Guanine; Hydrogen sulfide; L-Histidine; 4-Hydroxyphenylacetate; Hydroquinone; Hypoxanthine; Indole 3 acetaldehyde; L-Idonate; L-Isoleucine; Myo-Inositol; Lactose; L-Lactate; Maltoheptaose; D-Mannose 1-phosphate; Two linked disacharide pentapeptide murein units (uncrosslinked, middle of chain); Two disacharide linked murein units, pentapeptide crosslinked tetrapeptide (A2pm->D-ala) (middle of chain); Two disacharide linked murein units, pentapeptide corsslinked tripeptide (A2pm->A2pm) (middle of chain); Three linked disacharide pentapeptide murein units (uncrosslinked, middle of chain); Three disacharide linked murein units (pentapeptide crosslinked tetrapeptide (A2pm->D-ala) tetrapeptide corsslinked tetrapeptide (A2pm->D-ala)) (middle of chain); Two disacharide linked murein units, tetrapeptide corsslinked tetrapeptide (A2pm->D-ala) (middle of chain); Three disacharide linked murein units (tetrapeptide crosslinked tetrapeptide (A2pm->D-ala) & tetrapeptide corsslinked tetrapeptide (A2pm->D-ala)) (middle of chain); Two linked disacharide pentapeptide and tetrapeptide murein units (uncrosslinked, middle of chain); Two linked disacharide tetrapeptide murein units (uncrosslinked, middle of chain); Two linked disacharide tetrapeptide and tripeptide murein units (uncrosslinked, middle of chain); Two linked disacharide pentapeptide and tripeptide murein units (uncrosslinked, middle of chain); L-Methionine; L Methionine S oxide; L methionine R oxide; Undecaprenyl-diphospho-N-acetylmuramoyl-(N-acetylglucosamine)-L-ala-D-glu-meso-2,6-diaminopimeloyl-D-ala-D-ala; Undecaprenyl diphosphate; NMN; Nitrite; Uridine; Phenylacetic acid; Phthiocerol dimycocerosate A (Mtb); (R)-Pantothenate; O-Phospho-L-serine; Putrescine; Pyruvate; Urate; L-Tryptophan; L-Tyrosine; L-Valine; Ribitol; Spermidine; Urea; Salicin; L Sorbose; Sulfur; Sucrose; Thiamin; Thymidine; Trimethylamine; Trimethylamine N-oxide; Trehalose; Uracil; Xanthine.
Boundary reactions, cytosol, leaves the system: 5'-deoxyribose; Lipoate (protein bound); (2R,4S)-2-methyl-2,3,3,4-tetrahydroxytetrahydrofuran.